One subsystem of EMBL GEMs Sphingobium herbicidovorans MH, a genome-scale metabolic model of Sphingobium herbicidovorans MH: 119 reactions and 91 genes.
The model file names no subsystems; reactions are grouped by the subsystem or pathway that their identifiers have in BiGG, VMH, KEGG or MetaCyc, so a group may be only a fragment of its pathway.

1. 4-amino-4-deoxychorismate synthase, EC 2.6.1.85
   Chorismate + L-Glutamine => 4-amino-4-deoxychorismate + L-Glutamate  (cytosol)
   Genes: WP_037464614.1

2. 4-aminobenzoate synthase, EC 4.1.3.38
   4-amino-4-deoxychorismate => 4-Aminobenzoate + H+ + Pyruvate  (cytosol)
   Genes: WP_037464614.1 or WP_037464616.1 or WP_037466562.1

3. Dihydropteroate synthase, EC 2.5.1.15
   4-Aminobenzoate + 6-hydroxymethyl-dihydropterin pyrophosphate => Dihydropteroate + Diphosphate  (cytosol)
   Genes: WP_081570397.1

4. Dihydrofolate synthase, EC 6.3.2.17
   ATP + Dihydropteroate + L-Glutamate => ADP + 7,8-Dihydrofolate + H+ + Phosphate  (cytosol)
   Genes: WP_037465685.1

5. Dihydrofolate reductase, EC 1.5.1.3
   7,8-Dihydrofolate + H+ + NADPH <=> NADP+ + 5,6,7,8-Tetrahydrofolate  (cytosol)
   Genes: WP_037462130.1 or WP_037466607.1

6. Gamma-glutamylcysteine synthetase, EC 6.3.2.2
   ATP + L-Cysteine + L-Glutamate => ADP + Gamma-L-Glutamyl-L-cysteine + H+ + Phosphate  (cytosol)

7. Glutathione synthetase, EC 6.3.2.3
   ATP + Gamma-L-Glutamyl-L-cysteine + Glycine => ADP + Reduced glutathione + H+ + Phosphate  (cytosol)
   Genes: WP_037467681.1

8. Formaldehyde glutathione ligase (spontaneous), EC 4.4.1.22
   Formaldehyde + Reduced glutathione <=> Hydroxymethylglutathione  (cytosol)
   Genes: none (spontaneous)

9. Formaldehyde dehydrogenase, EC 1.1.1, 1.1.1.284
   Hydroxymethylglutathione + NAD+ <=> S-Formylglutathione + H+ + NADH  (cytosol)
   Genes: WP_037467480.1

10. S-Formylglutathione hydralase, EC 3.1.2.12
   S-Formylglutathione + H2O => Formate + Reduced glutathione + H+  (cytosol)
   Genes: WP_037467521.1

11. Glutathione oxidoreductase, EC 1.8.1.7
   Oxidized glutathione + H+ + NADPH <=> 2 Reduced glutathione + NADP+  (cytosol)
   Genes: WP_016744716.1 or WP_037468633.1

12. Glutamyl-tRNA synthetase, EC 6.1.1.24
   ATP + L-Glutamate + TRNA (Glu) => AMP + L-Glutamyl-tRNA(Glu) + Diphosphate  (cytosol)
   Genes: WP_037466782.1 or WP_037468821.1

13. Glutamyl-tRNA reductase, EC 1.2.1.70
   L-Glutamyl-tRNA(Glu) + H+ + NADPH => L-Glutamate 1-semialdehyde + NADP+ + TRNA (Glu)  (cytosol)

14. Glutamate-1-semialdehyde aminotransferase, EC 5.4.3.8
   L-Glutamate 1-semialdehyde <=> 5-Amino-4-oxopentanoate  (cytosol)

15. Porphobilinogen synthase, EC 4.2.1.24
   2 5-Amino-4-oxopentanoate => H+ + 2 H2O + Porphobilinogen  (cytosol)
   Genes: WP_037466573.1

16. Hydroxymethylbilane synthase, EC 4.3.1.8
   H2O + 4 Porphobilinogen => Hydroxymethylbilane + 4 Ammonium  (cytosol)
   Genes: WP_037469148.1

17. Uroporphyrinogen-III synthase, EC 4.2.1.75
   Hydroxymethylbilane => H2O + Uroporphyrinogen III  (cytosol)

18. Uroporphyrinogen methyltransferase, EC 2.1.1.107
   2 S-Adenosyl-L-methionine + Uroporphyrinogen III => 2 S-Adenosyl-L-homocysteine + Dihydrosirohydrochlorin + H+  (cytosol)
   Genes: WP_037463144.1 or WP_037467683.1

19. Sirohydrochlorin dehydrogenase (NAD), EC 1.3.1.76
   Dihydrosirohydrochlorin + NAD+ => H+ + NADH + Sirohydrochlorin  (cytosol)
   Genes: WP_037463144.1 or WP_037467683.1

20. Sirohydrochlorin ferrochelatase, EC 4.99.1.4
   Fe2+ + Sirohydrochlorin => 3 H+ + Siroheme  (cytosol)
   Genes: WP_037463144.1 or WP_037467683.1

21. SHCHD3
   Dihydrosirohydrochlorin + NAD+ => H+ + NADH + Sirohydrochlorin 2  (cytosol)
   Genes: WP_037467683.1

22. Uroporphyrinogen decarboxylase (uroporphyrinogen III), EC 4.1.1.37
   4 H+ + Uroporphyrinogen III => 4 CO2 + Coproporphyrinogen III  (cytosol)
   Genes: WP_037469000.1

23. Oxygen Independent coproporphyrinogen-III oxidase, EC 1.3.99.22
   2 S-Adenosyl-L-methionine + Coproporphyrinogen III => 2 CO2 + 2 5'-Deoxyadenosine + 2 L-Methionine + Protoporphyrinogen IX  (cytosol)
   Genes: WP_037467370.1 or WP_037467660.1

24. 5'-deoxyadenosine nuclosidase
   5'-Deoxyadenosine + H2O => 5'-deoxyribose + Adenine  (cytosol)

25. Protoporphyrinogen oxidase (aerobic), EC 1.3.3.4
   1.5 O2 + Protoporphyrinogen IX => 3 H2O + Protoporphyrin  (cytosol)
   Genes: WP_037468996.1 or WP_037469113.1

26. Ferrochelatase, EC 4.99.1.1
   Fe2+ + Protoporphyrin => 2 H+ + Protoheme  (cytosol)
   Genes: WP_037465027.1

27. Heme O synthase, EC 2.5.1.-
   Farnesyl diphosphate + H2O + Protoheme => Heme O + Diphosphate  (cytosol)
   Genes: WP_037462985.1

28. O-Phospho-4-hydroxy-L-threonine:2-oxoglutarate aminotransferase, EC 2.6.1.52
   L-Glutamate + 2-Oxo-3-hydroxy-4-phosphobutanoate <=> 2-Oxoglutarate + O-Phospho-4-hydroxy-L-threonine  (cytosol)

29. 4-Hydroxy-L-threonine synthase, EC 4.2.3.1
   H2O + O-Phospho-4-hydroxy-L-threonine => 4-Hydroxy-L-threonine + Phosphate  (cytosol)
   Genes: WP_037462835.1

30. 4-Hydroxy-L-threonine kinase, EC 2.7.1
   4-Hydroxy-L-threonine + ATP => ADP + H+ + O-Phospho-4-hydroxy-L-threonine  (cytosol)

31. Pyridoxine 5'-phosphate synthase
   1-deoxy-D-xylulose 5-phosphate + NAD+ + O-Phospho-4-hydroxy-L-threonine => CO2 + H+ + 2 H2O + NADH + Pyridoxine 5'-phosphate + Phosphate  (cytosol)

32. Pyridoxine 5'-phosphate oxidase, EC 1.4.3.5
   O2 + Pyridoxine 5'-phosphate => Hydrogen peroxide + Pyridoxal 5'-phosphate  (cytosol)
   Genes: WP_037462897.1

33. D-alanine transaminase
   D-Alanine + Pyridoxal 5'-phosphate => Pyridoxamine 5'-phosphate + Pyruvate  (cytosol)
   Genes: WP_037463028.1

34. Pyridoxamine 5'-phosphate oxidase, EC 1.4.3.5
   H2O + O2 + Pyridoxamine 5'-phosphate => Hydrogen peroxide + Ammonium + Pyridoxal 5'-phosphate  (cytosol)
   Genes: WP_037462897.1

35. Alanine transaminase
   L-Alanine + Pyridoxal 5'-phosphate => Pyridoxamine 5'-phosphate + Pyruvate  (cytosol)
   Genes: WP_037463028.1

36. S-adenosylmethione:2-demethylmenaquinone methyltransferase
   2-Demethylmenaquinone 8 + S-Adenosyl-L-methionine => S-Adenosyl-L-homocysteine + H+ + Menaquinone 8  (cytosol)
   Genes: WP_037464632.1

37. L-aspartate oxidase
   L-Aspartate + Menaquinone 8 => H+ + Iminoaspartate + Menaquinol 8  (cytosol)
   Genes: WP_037464882.1

38. Quinolinate synthase, EC 2.5.1.72
   Dihydroxyacetone phosphate + Iminoaspartate => 2 H2O + Phosphate + Quinolinate  (cytosol)
   Genes: WP_037467674.1

39. Nicotinate-nucleotide diphosphorylase (carboxylating), EC 2.4.2.19
   2 H+ + 5-Phospho-alpha-D-ribose 1-diphosphate + Quinolinate => CO2 + Nicotinate D-ribonucleotide + Diphosphate  (cytosol)
   Genes: WP_037467673.1

40. 4-amino-2-methyl-5-phosphomethylpyrimidine synthetase
   5-amino-1-(5-phospho-D-ribosyl)imidazole + H2O => 4-Amino-2-methyl-5-phosphomethylpyrimidine + 2 Formate + 4 H+  (cytosol)
   Genes: WP_037465438.1

41. Phosphomethylpyrimidine kinase, EC 2.7.4.7
   4-Amino-2-methyl-5-phosphomethylpyrimidine + ATP => 2-Methyl-4-amino-5-hydroxymethylpyrimidine diphosphate + ADP  (cytosol)
   Genes: WP_037462531.1

42. Thiamine-phosphate diphosphorylase, EC 2.5.1.3
   2-Methyl-4-amino-5-hydroxymethylpyrimidine diphosphate + 4-Methyl-5-(2-phosphoethyl)-thiazole + H+ => Diphosphate + Thiamin monophosphate  (cytosol)
   Genes: WP_037462531.1

43. Thiamine-phosphate kinase, EC 2.7.4.16
   ATP + Thiamin monophosphate => ADP + Thiamine diphosphate  (cytosol)
   Genes: WP_037462968.1

44. 4-amino-2-methyl-5-phosphomethylpyrimidine synthetase
   5-amino-1-(5-phospho-D-ribosyl)imidazole + H2O + NAD+ => 4-Amino-2-methyl-5-phosphomethylpyrimidine + 2 Formate + 3 H+ + NADH  (cytosol)
   Genes: WP_037465438.1

45. L-aspartate oxidase
   L-Aspartate + Ubiquinone-8 => H+ + Iminoaspartate + Ubiquinol-8  (cytosol)
   Genes: WP_037464882.1

46. L-aspartate oxidase, EC 1.5.99
   L-Aspartate + Fumarate => H+ + Iminoaspartate + Succinate  (cytosol)
   Genes: WP_037464882.1

47. L-aspartate oxidase, EC 1.4.3.16
   L-Aspartate + O2 => H+ + Hydrogen peroxide + Iminoaspartate  (cytosol)
   Genes: WP_037464882.1

48. Biotin synthase (ala-L producing)
   L-Cysteine + Dethiobiotin => L-Alanine + Biotin + 2 H+  (cytosol)
   Genes: WP_037468643.1

49. Biotin synthase, EC 2.8.1.6
   Dethiobiotin + 2 Sulfur <=> Biotin + Hydrogen sulfide  (cytosol)

50. Biotin synthase, EC 2.8.1.6
   S-Adenosyl-L-methionine + Dethiobiotin + Sulfur => Biotin + 5'-Deoxyadenosine + H+ + L-Methionine  (cytosol)
   Genes: WP_037468643.1

51. 3,4-Dihydroxy-2-butanone-4-phosphate synthase, EC 4.1.99.12
   D-Ribulose 5-phosphate => 3,4-dihydroxy-2-butanone 4-phosphate + Formate + H+  (cytosol)
   Genes: WP_037468774.1 or WP_037468972.1

52. Riboflavin synthase, EC 2.5.1.78
   4-(1-D-Ribitylamino)-5-aminouracil + 3,4-dihydroxy-2-butanone 4-phosphate => 6,7-Dimethyl-8-(1-D-ribityl)lumazine + 2 H2O + Phosphate  (cytosol)
   Genes: WP_037468772.1 or (WP_037468772.1 and WP_037468776.1)

53. Riboflavin synthase, EC 2.5.1.9
   2 6,7-Dimethyl-8-(1-D-ribityl)lumazine => 4-(1-D-Ribitylamino)-5-aminouracil + Riboflavin  (cytosol)
   Genes: WP_037468772.1 or WP_037468776.1 or (WP_037468772.1 and WP_037468776.1)

54. Riboflavin kinase, EC 2.7.1.26
   ATP + Riboflavin => ADP + FMN + H+  (cytosol)
   Genes: WP_037462132.1

55. FMN adenylyltransferase, EC 2.7.7.2
   ATP + FMN + H+ => FAD + Diphosphate  (cytosol)
   Genes: WP_037462132.1

56. FMN reductase, EC 1.5.1.42
   FMN + H+ + NADH => Reduced FMN + NAD+  (cytosol)
   Genes: WP_081570524.1

57. 1,4-dihydroxy-2-napthoyl-CoA synthase
   H+ + O-Succinylbenzoyl-CoA => 1,4-dihydroxy-2-napthoyl-CoA + H2O  (cytosol)

58. 1,4-dihydroxy-2-napthoyl-CoA thioesterase
   1,4-dihydroxy-2-napthoyl-CoA + H2O => CoA + 1,4-Dihydroxy-2-naphthoate + H+  (cytosol)
   Genes: WP_037465397.1

59. 1,4-dihydroxy-2-naphthoate octaprenyltransferase, EC 2.5.1.74
   1,4-Dihydroxy-2-naphthoate + H+ + All-trans-Octaprenyl diphosphate => 2-Demethylmenaquinol 8 + CO2 + Diphosphate  (cytosol)

60. S-adenosylmethione:2-demthylmenaquinole methyltransferase (menaquinone 8), EC 2.1.1.163
   2-Demethylmenaquinol 8 + S-Adenosyl-L-methionine => S-Adenosyl-L-homocysteine + H+ + Menaquinol 8  (cytosol)
   Genes: WP_037464632.1

61. 1-Deoxy-D-xylulose kinase, EC 2.7.1
   ATP + 1-deoxy-D-xylulose => ADP + 1-deoxy-D-xylulose 5-phosphate + H+  (cytosol)
   Genes: WP_037467898.1

62. 1-deoxy-D-xylulose reductoisomerase, EC 1.1.1.267
   1-deoxy-D-xylulose 5-phosphate + H+ + NADPH => 2-C-methyl-D-erythritol 4-phosphate + NADP+  (cytosol)
   Genes: WP_037461907.1

63. 2-C-methyl-D-erythritol 4-phosphate cytidylyltransferase, EC 2.7.7.60
   2-C-methyl-D-erythritol 4-phosphate + CTP + H+ => 4-(cytidine 5'-diphospho)-2-C-methyl-D-erythritol + Diphosphate  (cytosol)

64. 4-(cytidine 5'-diphospho)-2-C-methyl-D-erythritol kinase, EC 2.7.1.148
   4-(cytidine 5'-diphospho)-2-C-methyl-D-erythritol + ATP => 2-phospho-4-(cytidine 5'-diphospho)-2-C-methyl-D-erythritol + ADP + H+  (cytosol)
   Genes: WP_037468601.1

65. 2-C-methyl-D-erythritol 2,4-cyclodiphosphate synthase, EC 4.6.1.12
   2-phospho-4-(cytidine 5'-diphospho)-2-C-methyl-D-erythritol => 2-C-methyl-D-erythritol 2,4-cyclodiphosphate + CMP  (cytosol)
   Genes: WP_037465739.1

66. 2C-methyl-D-erythritol 2,4 cyclodiphosphate dehydratase
   2-C-methyl-D-erythritol 2,4-cyclodiphosphate + NADH => 1-hydroxy-2-methyl-2-(E)-butenyl 4-diphosphate + H2O + NAD+  (cytosol)
   Genes: WP_037468982.1

67. 1-hydroxy-2-methyl-2-(E)-butenyl 4-diphosphate reductase (dmpp), EC 1.17.1.2
   H+ + 1-hydroxy-2-methyl-2-(E)-butenyl 4-diphosphate + NADH => Dimethylallyl diphosphate + H2O + NAD+  (cytosol)
   Genes: WP_037462496.1 or WP_037465637.1

68. Dimethylallyltranstransferase, EC 2.5.1.1
   Dimethylallyl diphosphate + Isopentenyl diphosphate => Geranyl diphosphate + Diphosphate  (cytosol)
   Genes: WP_037461961.1 or WP_037462666.1

69. Geranyltranstransferase, EC 2.5.1.10
   Geranyl diphosphate + Isopentenyl diphosphate => Farnesyl diphosphate + Diphosphate  (cytosol)
   Genes: WP_037461961.1 or WP_037462666.1 or WP_037462873.1

70. Octaprenyl pyrophosphate synthase, EC 2.5.1.90
   Farnesyl diphosphate + 5 Isopentenyl diphosphate => All-trans-Octaprenyl diphosphate + 5 Diphosphate  (cytosol)
   Genes: WP_037462666.1

71. Hydroxybenzoate octaprenyltransferase, EC 2.5.1.39
   4-Hydroxybenzoate + All-trans-Octaprenyl diphosphate => 3-Octaprenyl-4-hydroxybenzoate + Diphosphate  (cytosol)
   Genes: WP_037466170.1

72. Octaprenyl-hydroxybenzoate decarboxylase, EC 4.1.1.98
   3-Octaprenyl-4-hydroxybenzoate + H+ => 2-Octaprenylphenol + CO2  (cytosol)

73. 2-Octaprenylphenol hydroxylase
   2-Octaprenylphenol + 0.5 O2 => 2-Octaprenyl-6-hydroxyphenol  (cytosol)
   Genes: WP_037464630.1

74. Undecaprenyl diphosphate synthase, EC 2.5.1, 2.5.1.31, 2.5.1.
   Farnesyl diphosphate + 8 Isopentenyl diphosphate => 8 Diphosphate + Undecaprenyl diphosphate  (cytosol)
   Genes: WP_037461903.1

75. 1-hydroxy-2-methyl-2-(E)-butenyl 4-diphosphate reductase (ipdp), EC 1.17.1.2
   H+ + 1-hydroxy-2-methyl-2-(E)-butenyl 4-diphosphate + NADH => H2O + Isopentenyl diphosphate + NAD+  (cytosol)
   Genes: WP_037462496.1 or WP_037465637.1

76. Thiazole phosphate synthesis
   ATP + Dehydroglycine + 1-deoxy-D-xylulose 5-phosphate + H+ + IscS with bound sulfur + NADPH => 4-Methyl-5-(2-phosphoethyl)-thiazole + AMP + CO2 + 2 H2O + IscS sulfur acceptor protein + NADP+ + Diphosphate  (cytosol)

77. ISC Cysteine desulfuration
   L-Cysteine + IscS sulfur acceptor protein => L-Alanine + IscS with bound sulfur  (cytosol)
   Genes: WP_037463021.1

78. Erythrose 4-phosphate dehydrogenase, EC 1.2.1.72
   D-Erythrose 4-phosphate + H2O + NAD+ <=> 4-Phospho-D-erythronate + 2 H+ + NADH  (cytosol)
   Genes: WP_037463301.1

79. Erythronate 4-phosphate (4per) dehydrogenase, EC 1.1.1.290
   4-Phospho-D-erythronate + NAD+ <=> H+ + NADH + 2-Oxo-3-hydroxy-4-phosphobutanoate  (cytosol)

80. GDP diphosphokinase, EC 2.7.6.5
   ATP + GDP => AMP + H+ + Guanosine 3',5'-bis(diphosphate)  (cytosol)
   Genes: WP_037464833.1

81. Guanosine-3',5'-bis(diphosphate) 3'-diphosphatase, EC 3.1.7.2
   H2O + Guanosine 3',5'-bis(diphosphate) => GDP + Diphosphate  (cytosol)
   Genes: WP_037464833.1

82. GTP cyclohydrolase I, EC 3.5.4.16
   GTP + H2O => 2-Amino-4-hydroxy-6-(erythro-1,2,3-trihydroxypropyl)dihydropteridine triphosphate + Formate + H+  (cytosol)
   Genes: WP_037465589.1 or WP_037466604.1

83. Dihydroneopterin triphosphate pyrophosphatase, EC 3.6.1.67
   2-Amino-4-hydroxy-6-(erythro-1,2,3-trihydroxypropyl)dihydropteridine triphosphate + H2O => Dihydroneopterin monophosphate + H+ + Diphosphate  (cytosol)
   Genes: WP_004212717.1 or WP_004212886.1 or WP_037462885.1 or WP_037468572.1

84. Dihydroneopterin monophosphate dephosphorylase, EC 3.6.1.-
   Dihydroneopterin monophosphate + H2O => Dihydroneopterin + Phosphate  (cytosol)
   Genes: WP_004212717.1 or WP_004212886.1 or WP_037462885.1 or WP_037468572.1

85. Dihydroneopterin aldolase reversible, EC 4.1.2.25
   Dihydroneopterin <=> 6-hydroxymethyl dihydropterin + Glycolaldehyde  (cytosol)
   Genes: WP_037461593.1

86. 6-hydroxymethyl-dihydropterin pyrophosphokinase, EC 2.7.6.3
   6-hydroxymethyl dihydropterin + ATP => 6-hydroxymethyl-dihydropterin pyrophosphate + AMP + H+  (cytosol)
   Genes: WP_037463039.1

87. GTP cyclohydrolase II (25drapp), EC 3.5.4.25
   GTP + 3 H2O => 2,5-Diamino-6-(ribosylamino)-4-(3H)-pyrimidinone 5'-phosphate + Formate + 2 H+ + Diphosphate  (cytosol)
   Genes: WP_037468774.1 or WP_037468972.1

88. Diaminohydroxyphosphoribosylaminopryrimidine deaminase (25drapp), EC 3.5.4.26
   2,5-Diamino-6-(ribosylamino)-4-(3H)-pyrimidinone 5'-phosphate + H+ + H2O => 5-Amino-6-(5'-phosphoribosylamino)uracil + Ammonium  (cytosol)

89. 5-amino-6-(5-phosphoribosylamino)uracil reductase, EC 1.1.1.193
   5-Amino-6-(5'-phosphoribosylamino)uracil + H+ + NADPH => 5-Amino-6-(5'-phosphoribitylamino)uracil + NADP+  (cytosol)

90. Pyrimidine phosphatase, EC 3.1.3.-
   5-Amino-6-(5'-phosphoribitylamino)uracil + H2O => 4-(1-D-Ribitylamino)-5-aminouracil + Phosphate  (cytosol)

91. GTP diphosphokinase, EC 2.7.6.5
   ATP + GTP => AMP + Guanosine 3'-diphosphate 5'-triphosphate + H+  (cytosol)
   Genes: WP_037464833.1

92. Guanosine 3'-diphosphate 5'-triphosphate 3'-diphosphatase, EC 3.1.7.2
   Guanosine 3'-diphosphate 5'-triphosphate + H2O => GTP + Diphosphate  (cytosol)
   Genes: WP_037464833.1

93. Hydroxymethylpyrimidine kinase (ATP), EC 2.7.1.49
   4-Amino-5-hydroxymethyl-2-methylpyrimidine + ATP => 4-Amino-2-methyl-5-phosphomethylpyrimidine + ADP + H+  (cytosol)
   Genes: WP_037462531.1

94. Lipoyl(octanoyl) transferase
   H+ + Octanoyl-ACP (n-C8:0ACP) => Acyl carrier protein + Octanoate (protein bound)  (cytosol)
   Genes: WP_037467566.1

95. Lipoate synthase
   [4Fe-4S] iron-sulfur cluster + 2 S-Adenosyl-L-methionine + H+ + NAD+ + Octanoate (protein bound) => [2Fe-2S] iron-sulfur cluster + 2 5'-Deoxyadenosine + 2 Fe2+ + Lipoate (protein bound) + 2 L-Methionine + NADH  (cytosol)
   Genes: WP_051908242.1

96. Biotin synthase
   [2Fe-2S] iron-sulfur cluster + S-Adenosyl-L-methionine + Dethiobiotin => [2Fe-1S] desulfurated iron-sulfur cluster + Biotin + 5'-Deoxyadenosine + H+ + L-Methionine  (cytosol)
   Genes: WP_037468643.1

97. SUF [2Fe-2S] regeneration
   [2Fe-1S] desulfurated iron-sulfur cluster + ATP + H2O + SufBCD scaffold complex + SufSE with bound sulfur => ADP + 5 H+ + Phosphate + SufBCD with bound [2Fe-2S] cluster + SufSE sulfur acceptor complex  (cytosol)
   Genes: WP_037465356.1 and WP_037465358.1 and WP_037465360.1 and WP_037465364.1 and WP_037465373.1

98. SUF [2Fe-2S] Synthesis II
   ATP + FADH2 + 2 Fe2+ + H2O + SufBCD with bound [2Fe-2S] cluster + 2 SufSE with bound sulfur => ADP + FAD + 7 H+ + Phosphate + SufBCD with two bound [2Fe-2S] clusters + 2 SufSE sulfur acceptor complex  (cytosol)

99. SUF [4Fe-4S] Reduction
   FADH2 + 2 H+ + SufBCD with two bound [2Fe-2S] clusters => FAD + SufBCD with bound [4Fe-4S] cluster  (cytosol)
   Genes: WP_037465358.1 and WP_037465360.1 and WP_037465364.1

100. SUF [4Fe-4S] Transfer
   4 H+ + SufBCD with bound [4Fe-4S] cluster => [4Fe-4S] iron-sulfur cluster + SufBCD scaffold complex  (cytosol)
   Genes: WP_037465351.1 and WP_037465358.1 and WP_037465360.1 and WP_037465364.1

101. SUF Cysteine desulfuration
   L-Cysteine + SufSE sulfur acceptor complex => L-Alanine + SufSE with bound sulfur  (cytosol)
   Genes: WP_037465356.1 and WP_037465373.1

102. SUF [2Fe-2S] Transfer
   4 H+ + SufBCD with bound [2Fe-2S] cluster => [2Fe-2S] iron-sulfur cluster + SufBCD scaffold complex  (cytosol)
   Genes: WP_037465351.1 and WP_037465358.1 and WP_037465360.1 and WP_037465364.1

103. 3-methyl-2-oxobutanoate hydroxymethyltransferase, EC 2.1.2.11
   3-Methyl-2-oxobutanoate + H2O + 5,10-Methylenetetrahydrofolate => 2-Dehydropantoate + 5,6,7,8-Tetrahydrofolate  (cytosol)
   Genes: WP_037461566.1

104. 2-dehydropantoate 2-reductase, EC 1.1.1.169
   2-Dehydropantoate + H+ + NADPH => NADP+ + (R)-Pantoate  (cytosol)

105. Pantothenate synthase, EC 6.3.2.1
   Beta-Alanine + ATP + (R)-Pantoate => AMP + H+ + (R)-Pantothenate + Diphosphate  (cytosol)
   Genes: WP_037468994.1

106. Pantothenate kinase, EC 2.7.1.33
   ATP + (R)-Pantothenate => D-4'-Phosphopantothenate + ADP + H+  (cytosol)
   Genes: WP_037463260.1

107. Phosphopantothenate-cysteine ligase, EC 6.3.2.5
   D-4'-Phosphopantothenate + CTP + L-Cysteine => N-((R)-4-Phosphopantothenoyl)-L-cysteine + CMP + H+ + Diphosphate  (cytosol)
   Genes: WP_037464629.1

108. Phosphopantothenoylcysteine decarboxylase, EC 4.1.1.36
   N-((R)-4-Phosphopantothenoyl)-L-cysteine + H+ => CO2 + Pantetheine 4'-phosphate  (cytosol)
   Genes: WP_037464629.1

109. Pantetheine-phosphate adenylyltransferase, EC 2.7.7.3
   ATP + H+ + Pantetheine 4'-phosphate => Dephospho-CoA + Diphosphate  (cytosol)
   Genes: WP_037461964.1

110. Dephospho-CoA kinase, EC 2.7.1.24
   ATP + Dephospho-CoA => ADP + CoA + H+  (cytosol)
   Genes: WP_037469009.1

111. NAD diphosphatase, EC 3.6.1.9
   H2O + NAD+ => AMP + 2 H+ + NMN  (cytosol)
   Genes: WP_037462034.1 or WP_037466182.1

112. Nicotinamide-nucleotide adenylyltransferase, EC 2.7.7.18
   ATP + H+ + NMN => NAD+ + Diphosphate  (cytosol)
   Genes: WP_037462828.1

113. NAD kinase, EC 2.7.1.23
   ATP + NAD+ => ADP + H+ + NADP+  (cytosol)
   Genes: WP_037463123.1 or WP_037464347.1

114. NAD nucleosidase, EC 3.5.1.-
   H2O + NAD+ => ADPribose + H+ + Nicotinamide  (cytosol)

115. Nicotinamidase, EC 3.5.1.19
   H2O + Nicotinamide => Nicotinate + Ammonium  (cytosol)
   Genes: WP_037464353.1

116. Nicotinic acid mononucleotide pyrophosphorylase, EC 6.3.4.21
   ATP + H2O + Nicotinate + 5-Phospho-alpha-D-ribose 1-diphosphate => ADP + Nicotinate D-ribonucleotide + Phosphate + Diphosphate  (cytosol)
   Genes: WP_037464344.1

117. NAD synthase (nh3), EC 6.3.1.5
   ATP + Deamino-NAD+ + Ammonium => AMP + H+ + NAD+ + Diphosphate  (cytosol)
   Genes: WP_037468822.1

118. Ribosylnicotinamide kinase, EC 2.7.1.22
   ATP + N Ribosylnicotinamide C11H15N2O5 => ADP + H+ + NMN  (cytosol)
   Genes: WP_037468000.1

119. Tyrosine lyase, EC 4.1.99.19
   S-Adenosyl-L-methionine + NADPH + L-Tyrosine => P-Cresol + 5'-Deoxyadenosine + Dehydroglycine + H+ + L-Methionine + NADP+  (cytosol)
   Genes: WP_081570305.1

Subsystem: Cofactor and Prosthetic Group Biosynthesis